MapMan bin: Protein modification > phosphorylation > protein aspartate phosphatase superfamily > phosphatase (EYA)
Species: Vaccinium macrocarpon
Database: MapMan bin assignment (PLAZA 5.0)
Identifier: 18.4.26.2
Parent bin: Protein modification > phosphorylation > protein aspartate phosphatase superfamily

Genes assigned to this bin (1):
- vmacro00339
